Organism: Methanofollis aquaemaris N2F9704, genome GCF_017357525.1 (Euryarchaeota); 5 of 11 orthologous groups of one pathway present.

- SsnA, Cytosine deaminase (COG0402; EC 3.5.4.1): RJ40_RS02950 (WP_265581863.1, 347 aa), RJ40_RS03730 (WP_265582014.1, 433 aa)
- Upp, Uracil phosphoribosyltransferase (COG0035; EC 2.4.2.9): RJ40_RS02200 (WP_265581719.1, 209 aa)
- Udk, Uridine kinase (COG0572; EC 2.7.1.48): RJ40_RS03245 (WP_265581922.1, 334 aa)
- DeoA, Thymidine phosphorylase (COG0213; EC 2.4.2.4): RJ40_RS06475 (WP_265582532.1, 516 aa)
- NrdA, Ribonucleotide reductase alpha subunit (COG0209; EC 1.17.4.1): RJ40_RS05770 (WP_265582400.1, 727 aa)
Not found in this genome: Cdd (COG0295), PyrR (COG2065), NrdB (COG0208), Tdk (COG1435), Udp (COG2820), URH1 (COG1957)

Pathway or system: Pyrimidine salvage.
